Gut microbiome atlas model msp_0605: Tryptophan metabolism
Organism: unclassified Oscillospiraceae (metagenomic species pangenome msp_0605)
3 reactions.
The model file names no subsystems; reactions are grouped by the subsystem or pathway that their identifiers have in BiGG, VMH, KEGG or MetaCyc, so a group may be only a fragment of its pathway.

reaction | equation | compartment | EC | gene rule | PMID
rxn00479: L-Tryptophan:oxygen 2-oxidoreductase(decarboxylating) | O2 + L-Tryptophan -> H2O + CO2 + Indole-3-acetamide | cytosol | 1.13.12.3 | - | -
rxn02222: Indole-3-acetamide amidohydrolase | H2O + Indole-3-acetamide -> NH3 + Indoleacetate | cytosol | 3.5.1.4 | - | -
rxn02219: 3-Indoleacetonitrile aminohydrolase | 2 H2O + 3-Indoleacetonitrile <-> NH3 + Indoleacetate | cytosol | 3.5.5.1 | - | -